L-histidine biosynthesis in Streptomyces malaysiense

Class: Amino-acid biosynthesis. Proteins placed by automatic annotation (unreviewed entries).

Sub-pathway: L-histidine from 5-phospho-alpha-D-ribose 1-diphosphate
Step 1 of 9: ATP phosphoribosyltransferase (EC 2.4.2.17). Genes: hisG (VT52_003920, A0A1J4Q9J5)
  1-(5-phospho-beta-D-ribosyl)-ATP + diphosphate = 5-phospho-alpha-D-ribose 1-diphosphate + ATP [RHEA:18473]
Step 2 of 9: phosphoribosyl-ATP diphosphatase (EC 3.6.1.31). Genes: hisE (VT52_003925, A0A1J4Q707)
  1-(5-phospho-beta-D-ribosyl)-ATP + H2O = 1-(5-phospho-beta-D-ribosyl)-5'-AMP + diphosphate + H(+) [RHEA:22828]
Step 3 of 9: phosphoribosyl-AMP cyclohydrolase (EC 3.5.4.19); phosphoribosyl-ATP diphosphatase (EC 3.6.1.31). Genes: hisI (VT52_020560, A0A1J4PXJ3)
  1-(5-phospho-beta-D-ribosyl)-5'-AMP + H2O = 1-(5-phospho-beta-D-ribosyl)-5-[(5-phospho-beta-D-ribosylamino)methylideneamino]imidazole-4-carboxamide [RHEA:20049]
  1-(5-phospho-beta-D-ribosyl)-ATP + H2O = 1-(5-phospho-beta-D-ribosyl)-5'-AMP + diphosphate + H(+) [RHEA:22828]
Step 4 of 9: 1-(5-phosphoribosyl)-5-[(5-phosphoribosylamino)methylideneamino]imidazole-4-carboxamide isomerase (EC 5.3.1.16); phosphoribosylanthranilate isomerase (EC 5.3.1.24). Genes: priA (VT52_020525, A0A1J4PZV0)
  1-(5-phospho-beta-D-ribosyl)-5-[(5-phospho-beta-D-ribosylamino)methylideneamino]imidazole-4-carboxamide = 5-[(5-phospho-1-deoxy-D-ribulos-1-ylimino)methylamino]-1-(5-phospho-beta-D-ribosyl)imidazole-4-carboxamide [RHEA:15469]
  N-(5-phospho-beta-D-ribosyl)anthranilate = 1-(2-carboxyphenylamino)-1-deoxy-D-ribulose 5-phosphate [RHEA:21540]
Step 5 of 9: imidazole glycerol-phosphate synthase (EC 4.3.2.10). Genes: hisF (VT52_020535, A0A1J4Q0M6)
  5-[(5-phospho-1-deoxy-D-ribulos-1-ylimino)methylamino]-1-(5-phospho-beta-D-ribosyl)imidazole-4-carboxamide + L-glutamine = D-erythro-1-(imidazol-4-yl)glycerol 3-phosphate + 5-amino-1-(5-phospho-beta-D-ribosyl)imidazole-4-carboxamide + L-glutamate + H(+) [RHEA:24793]
Step 5 of 9: imidazole glycerol-phosphate synthase (EC 4.3.2.10); glutaminase (EC 3.5.1.2). Genes: hisH (VT52_020520, A0A1J4PXI5)
  5-[(5-phospho-1-deoxy-D-ribulos-1-ylimino)methylamino]-1-(5-phospho-beta-D-ribosyl)imidazole-4-carboxamide + L-glutamine = D-erythro-1-(imidazol-4-yl)glycerol 3-phosphate + 5-amino-1-(5-phospho-beta-D-ribosyl)imidazole-4-carboxamide + L-glutamate + H(+) [RHEA:24793]
  L-glutamine + H2O = L-glutamate + NH4(+) [RHEA:15889]
Step 6 of 9: imidazoleglycerol-phosphate dehydratase (EC 4.2.1.19). Genes: hisB (VT52_020515, A0A1J4PZD9)
  D-erythro-1-(imidazol-4-yl)glycerol 3-phosphate = 3-(imidazol-4-yl)-2-oxopropyl phosphate + H2O [RHEA:11040]
Step 7 of 9: histidinol-phosphate transaminase (EC 2.6.1.9). Genes: hisC (VT52_020510, A0A1J4PXI6), hisC (VT52_021200, A0A1J4PXR1)
  L-histidinol phosphate + 2-oxoglutarate = 3-(imidazol-4-yl)-2-oxopropyl phosphate + L-glutamate [RHEA:23744]
Step 8 of 9: histidinol-phosphatase (EC 3.1.3.15); inositol-phosphate phosphatase (EC 3.1.3.25). Genes: VT52_010735 (A0A1J4Q402)
  L-histidinol phosphate + H2O = L-histidinol + phosphate [RHEA:14465]
  a myo-inositol phosphate + H2O = myo-inositol + phosphate [RHEA:24056]
Step 9 of 9: histidinol dehydrogenase (EC 1.1.1.23). Genes: hisD (VT52_020505, A0A1J4PY64)
  L-histidinol + 2 NAD(+) + H2O = L-histidine + 2 NADH + 3 H(+) [RHEA:20641]
